S-adenosyl-L-methionine biosynthesis in Solidesulfovibrio carbinoliphilus subsp. oakridgensis

Class: Amino-acid biosynthesis. Proteins placed by automatic annotation (unreviewed entries).

Sub-pathway: S-adenosyl-L-methionine from L-methionine
Step 1 of 1: methionine adenosyltransferase (EC 2.5.1.6). Genes: metK (DFW101_2932, G7Q5D3)
  L-methionine + ATP + H2O = S-adenosyl-L-methionine + phosphate + diphosphate [RHEA:21080]
